A KEGG organism pathway
Organism: Coturnix japonica (Japanese quail) (Eukaryotes > Animals > Birds > Galliformes)
Genes are placed on KEGG's reference pathway by orthology. The organism may not use every step.

Reaction sequence 1:
Step 1: Lactosylceramide => GM3. CMP-N-acetylneuraminate + Lactosylceramide <=> CMP + GM3 (R05937, EC 2.4.3.9). Catalysed by lactosylceramide alpha-2,3-sialyltransferase (sialyltransferase 9): ST3GAL5 (107314000).
Step 2: GM3 => GD3. CMP-N-acetylneuraminate + GM3 <=> CMP + GD3 (R05940, EC 2.4.3.8). Catalysed by alpha-N-acetylneuraminate alpha-2,8-sialyltransferase (sialyltransferase 8A): ST8SIA1 (107317147).
Step 3: GD3 => GT3. CMP-N-acetylneuraminate + GD3 <=> CMP + GT3 (R05947, EC 2.4.3.8). Catalysed by alpha-N-acetyl-neuraminate alpha-2,8-sialyltransferase (sialyltransferase 8E): ST8SIA5 (107325921); alpha-N-acetylneuraminate alpha-2,8-sialyltransferase (sialyltransferase 8A): ST8SIA1.

Further reactions:
- Lactosylceramide => GA2. UDP-N-acetyl-D-galactosamine + Lactosylceramide <=> UDP + GA2 (R05938, EC 2.4.1.92). Catalysed by (N-Acetylneuraminyl)-galactosylglucosylceramide N-acetylgalactosaminyltransferase: B4GALNT1 (107325778).
- Asialo-GM1 => GM1b. CMP-N-acetylneuraminate + Asialo-GM1 <=> CMP + GM1b (R05957, EC 2.4.3.2). Catalysed by beta-galactoside alpha-2,3-sialyltransferase (sialyltransferase 4A): ST3GAL1 (107310569); beta-galactoside alpha-2,3-sialyltransferase (sialyltransferase 4B): ST3GAL2 (107319071).
- GM1b => GD1c. CMP-N-acetylneuraminate + GM1b <=> CMP + GD1c (R05958). Catalysed by alpha-N-acetyl-neuraminate alpha-2,8-sialyltransferase (sialyltransferase 8E): ST8SIA5.
- GM1b => GD1a. CMP-N-acetylneuraminate + GM1b <=> CMP + GD1a (R05959, EC 2.4.3.7). Catalysed by N-acetylgalactosaminide alpha-2,6-sialyltransferase (sialyltransferase 7C): ST6GALNAC3 (107317527); N-acetylgalactosaminide alpha-2,6-sialyltransferase (sialyltransferase 7D): ST6GALNAC4 (107321783); N-acetylgalactosaminide alpha-2,6-sialyltransferase (sialyltransferase 7E): ST6GALNAC5 (107317526); N-acetylgalactosaminide alpha-2,6-sialyltransferase (sialyltransferase 7F): ST6GALNAC6 (107321785).
- GM3 => GM2. UDP-N-acetyl-D-galactosamine + GM3 <=> UDP + GM2 (R05939, EC 2.4.1.92). Catalysed by (N-Acetylneuraminyl)-galactosylglucosylceramide N-acetylgalactosaminyltransferase: B4GALNT1.
- GM1 => GD1a. CMP-N-acetylneuraminate + GM1 <=> CMP + GD1a (R05942, EC 2.4.3.2). Catalysed by beta-galactoside alpha-2,3-sialyltransferase (sialyltransferase 4A): ST3GAL1; beta-galactoside alpha-2,3-sialyltransferase (sialyltransferase 4B): ST3GAL2.
- GD1a => GT1a. CMP-N-acetylneuraminate + GD1a <=> CMP + GT1a (R05943, EC 2.4.3.-). Catalysed by alpha-N-acetyl-neuraminate alpha-2,8-sialyltransferase (sialyltransferase 8E): ST8SIA5.
- GD1a => GT1aalpha. CMP-N-acetylneuraminate + GD1a <=> CMP + GT1aalpha (R05945). Catalysed by N-acetylgalactosaminide alpha-2,6-sialyltransferase (sialyltransferase 7F): ST6GALNAC6.
- GM1 => GM2. GM1 + H2O <=> GM2 + D-Galactose (R06010, EC 3.2.1.23). Catalysed by beta-galactosidase: GLB1 (107309381).
- GM2 => GM3. GM2 + H2O <=> GM3 + N-Acetyl-D-galactosamine (R06004, EC 3.2.1.52). Catalysed by hexosaminidase: HEXA (107318501), HEXB (107306063).
- GD3 => GD2. UDP-N-acetyl-D-galactosamine + GD3 <=> UDP + GD2 (R05946, EC 2.4.1.92). Catalysed by (N-Acetylneuraminyl)-galactosylglucosylceramide N-acetylgalactosaminyltransferase: B4GALNT1.
- GD1b => GT1b. CMP-N-acetylneuraminate + GD1b <=> CMP + GT1b (R05949, EC 2.4.3.2). Catalysed by beta-galactoside alpha-2,3-sialyltransferase (sialyltransferase 4A): ST3GAL1; beta-galactoside alpha-2,3-sialyltransferase (sialyltransferase 4B): ST3GAL2.
- GT1b => GQ1b. CMP-N-acetylneuraminate + GT1b <=> CMP + GQ1b (R05950, EC 2.4.99.-). Catalysed by alpha-N-acetyl-neuraminate alpha-2,8-sialyltransferase (sialyltransferase 8E): ST8SIA5.
- GT1b => GQ1balpha. CMP-N-acetylneuraminate + GT1b <=> CMP + GQ1balpha (R05951). Catalysed by N-acetylgalactosaminide alpha-2,6-sialyltransferase (sialyltransferase 7F): ST6GALNAC6.
- GT3 => GT2. UDP-N-acetyl-D-galactosamine + GT3 <=> UDP + GT2 (R05952, EC 2.4.1.92). Catalysed by (N-Acetylneuraminyl)-galactosylglucosylceramide N-acetylgalactosaminyltransferase: B4GALNT1.

Other genes on the map:
- SLC33A1 (107318408): acetyl-coenzyme A transporter 1 [K03372; EC 2.3.1.-]

Name of this pathway: Glycosphingolipid biosynthesis - ganglio series - Coturnix japonica (Japanese quail)
KEGG pathway cjo00604
Class: Metabolism > Glycan biosynthesis and metabolism

Modules complete in this genome:
- Glycosphingolipid biosynthesis, ganglio series, LacCer => GT3 (M00069)
